Organism: Glycine max
Source: MapMan bin assignment (MapMan store resource 533)

Membrane V0 subcomplex (26):
glyma.04g027500, glyma.u021500, LOC100500014, LOC100527042, LOC100527177, LOC100527598, LOC100776037, LOC100776231, LOC100777816, LOC100778175, LOC100779290, LOC100780773, LOC100781475, LOC100783125, LOC100787215, LOC100793301, LOC100796361, LOC100798558, LOC100798638, LOC100800553, LOC100800799, LOC100804255, LOC100805813, LOC100810062, LOC100812380,
LOC100815182

Peripheral V1 subcomplex (29):
glyma.04g115400 glyma.09g242300 glyma.16g142600 LOC100305477 LOC100305531 LOC100306550 LOC100499803 LOC100499818 LOC100500452 LOC100775727 LOC100779392 LOC100780187 LOC100780523 LOC100790694 LOC100791429 LOC100791813 LOC100793764 LOC100795235 LOC100796479 LOC100801612 LOC100803728 LOC100804483 LOC100808847 LOC100813963 LOC100814088
LOC100814929 LOC100818549 LOC106794127 LOC111064655

Assembly factor (2):
- LOC100500114 (VMA21-like domain containg protein)
- LOC100527876 (VMA21 superfamily protein)

MapMan bin: Solute transport > primary active transport > V-type ATPase complex
Identifier: 24.1.1
Parent bin: Solute transport > primary active transport
Child terms with annotated genes: Solute transport > primary active transport > V-type ATPase complex > membrane V0 subcomplex (26); Solute transport > primary active transport > V-type ATPase complex > peripheral V1 subcomplex (29); Solute transport > primary active transport > V-type ATPase complex > assembly factor (VMA21) (2)
